Valine, leucine and isoleucine biosynthesis - Mycolicibacterium grossiae
KEGG pathway mgro00290
Organism: Mycolicibacterium grossiae (Prokaryotes > Bacteria > Actinomycetota > Mycolicibacterium)
Genes are placed on KEGG's reference pathway by orthology. The organism may not use every step.
Class: Metabolism > Amino acid metabolism

Leucine biosynthesis, 2-oxoisovalerate => 2-oxoisocaproate (module M00432, complete in this genome):
1) 3-Methyl-2-oxobutanoic acid + Acetyl-CoA => alpha-Isopropylmalate. alpha-Isopropylmalate + CoA <=> Acetyl-CoA + 3-Methyl-2-oxobutanoic acid + H2O (R01213, EC 2.3.3.13). Catalysed by 2-isopropylmalate synthase: leuA (FZ046_03905).
2) alpha-Isopropylmalate <=> (2R,3S)-3-Isopropylmalate. alpha-Isopropylmalate <=> 2-Isopropylmaleate + H2O (R03968, EC 4.2.1.33). Catalysed by 3-isopropylmalate/(R)-2-methylmalate dehydratase large subunit: leuC (FZ046_15785); 3-isopropylmalate/(R)-2-methylmalate dehydratase small subunit: leuD (FZ046_15790). Then: (2R,3S)-3-Isopropylmalate <=> 2-Isopropylmaleate + H2O (R04001, EC 4.2.1.33). Catalysed by 3-isopropylmalate/(R)-2-methylmalate dehydratase large subunit: leuC; 3-isopropylmalate/(R)-2-methylmalate dehydratase small subunit: leuD.
3) (2R,3S)-3-Isopropylmalate => 4-Methyl-2-oxopentanoate. (2R,3S)-3-Isopropylmalate + NAD+ <=> (2S)-2-Isopropyl-3-oxosuccinate + NADH + H+ (R04426, EC 1.1.1.85). Catalysed by 3-isopropylmalate dehydrogenase: FZ046_15735. Then: 4-Methyl-2-oxopentanoate + CO2 <=> (2S)-2-Isopropyl-3-oxosuccinate (R01652). Non-enzymatic.

Valine/isoleucine biosynthesis, pyruvate => valine / 2-oxobutanoate => isoleucine (module M00019, partly present):
1) Pyruvate => (S)-2-Acetolactate. (S)-2-Acetolactate + CO2 <=> 2 Pyruvate (R00226, EC 2.2.1.6). Catalysed by acetolactate synthase I/II/III large subunit: FZ046_06740, FZ046_12865, FZ046_15675, FZ046_22850; acetolactate synthase I/III small subunit: ilvN (FZ046_15680).
2) (S)-2-Acetolactate <=> 3-Hydroxy-3-methyl-2-oxobutanoic acid (R05071, EC 1.1.1.86). Catalysed by ketol-acid reductoisomerase: ilvC (FZ046_15685).
3) 3-Hydroxy-3-methyl-2-oxobutanoic acid <=> (R)-2,3-Dihydroxy-3-methylbutanoate. (R)-2,3-Dihydroxy-3-methylbutanoate + NADP+ <=> 3-Hydroxy-3-methyl-2-oxobutanoic acid + NADPH + H+ (R04440, EC 1.1.1.86). Catalysed by ketol-acid reductoisomerase: ilvC.
  Alternative to steps 2-3: (S)-2-Acetolactate => (R)-2,3-Dihydroxy-3-methylbutanoate. (R)-2,3-Dihydroxy-3-methylbutanoate + NADP+ <=> (S)-2-Acetolactate + NADPH + H+ (R04439, EC 1.1.1.86). Catalysed by ketol-acid reductoisomerase: ilvC.
4) (R)-2,3-Dihydroxy-3-methylbutanoate => 3-Methyl-2-oxobutanoic acid. Reaction R04441. No gene is listed for this step.
5) 3-Methyl-2-oxobutanoic acid => L-Valine. L-Valine + 2-Oxoglutarate <=> 3-Methyl-2-oxobutanoic acid + L-Glutamate (R01214, EC 2.6.1.42). Catalysed by branched-chain amino acid aminotransferase: FZ046_08400, FZ046_22325.
6) New starting compound: 2-Oxobutanoate => (S)-2-Aceto-2-hydroxybutanoate. Pyruvate + 2-Oxobutanoate <=> (S)-2-Aceto-2-hydroxybutanoate + CO2 (R08648, EC 2.2.1.6). Catalysed by acetolactate synthase I/II/III large subunit: FZ046_06740, FZ046_12865, FZ046_15675, FZ046_22850; acetolactate synthase I/III small subunit: ilvN.
7) (S)-2-Aceto-2-hydroxybutanoate <=> (R)-3-Hydroxy-3-methyl-2-oxopentanoate (R05069, EC 1.1.1.86). Catalysed by ketol-acid reductoisomerase: ilvC.
8) (R)-3-Hydroxy-3-methyl-2-oxopentanoate <=> (R)-2,3-Dihydroxy-3-methylpentanoate. (R)-2,3-Dihydroxy-3-methylpentanoate + NADP+ <=> (R)-3-Hydroxy-3-methyl-2-oxopentanoate + NADPH + H+ (R05068, EC 1.1.1.86). Catalysed by ketol-acid reductoisomerase: ilvC.
9) (R)-2,3-Dihydroxy-3-methylpentanoate => (S)-3-Methyl-2-oxopentanoic acid. Reaction R05070. No gene is listed for this step.
10) (S)-3-Methyl-2-oxopentanoic acid => L-Isoleucine. L-Isoleucine + 2-Oxoglutarate <=> (S)-3-Methyl-2-oxopentanoic acid + L-Glutamate (R02199, EC 2.6.1.42). Catalysed by branched-chain amino acid aminotransferase: FZ046_08400, FZ046_22325.

Isoleucine biosynthesis, pyruvate => 2-oxobutanoate (module M00535, partly present):
1) Pyruvate => (R)-2-Methylmalate. Reaction R07399. No gene is listed for this step.
2) (R)-2-Methylmalate => 2-Methylmaleate. (R)-2-Methylmalate <=> 2-Methylmaleate + H2O (R03896, EC 4.2.1.35). Catalysed by 3-isopropylmalate/(R)-2-methylmalate dehydratase large subunit: leuC; 3-isopropylmalate/(R)-2-methylmalate dehydratase small subunit: leuD.
3) 2-Methylmaleate => D-erythro-3-Methylmalate. 2-Methylmaleate + H2O <=> D-erythro-3-Methylmalate (R03898, EC 4.2.1.35). Catalysed by 3-isopropylmalate/(R)-2-methylmalate dehydratase large subunit: leuC; 3-isopropylmalate/(R)-2-methylmalate dehydratase small subunit: leuD.
4) D-erythro-3-Methylmalate => 2-Oxobutanoate. 2-Oxobutanoate + CO2 + NADH + H+ <=> D-erythro-3-Methylmalate + NAD+ (R00994, EC 1.1.1.85). Catalysed by 3-isopropylmalate dehydrogenase: FZ046_15735.

Further reactions:
  L-Threonine => 2-Oxobutanoate. L-Threonine <=> 2-Oxobutanoate + Ammonia (R00996, EC 4.3.1.19). Catalysed by threonine dehydratase: ilvA (FZ046_18710), FZ046_20345.
  3-Methyl-2-oxobutanoic acid <=> L-Valine. L-Valine + Pyruvate <=> 3-Methyl-2-oxobutanoic acid + L-Alanine (R01215, EC 2.6.1.66). Catalysed by alanine-synthesizing transaminase: FZ046_08745.
  L-Leucine <=> 4-Methyl-2-oxopentanoate. L-Leucine + 2-Oxoglutarate <=> 4-Methyl-2-oxopentanoate + L-Glutamate (R01090, EC 2.6.1.42). Catalysed by branched-chain amino acid aminotransferase: FZ046_08400, FZ046_22325.

Compounds on the reference map, across all species:
Pyruvate; Acetyl-CoA; 2-Oxobutanoate; L-Leucine; 3-Methyl-2-oxobutanoic acid; L-Valine; L-Threonine; 4-Methyl-2-oxopentanoate; L-Isoleucine; (S)-3-Methyl-2-oxopentanoic acid; 2-Methylmaleate; alpha-Isopropylmalate; (R)-2-Methylmalate; 2-Isopropylmaleate; 3-Hydroxy-3-methyl-2-oxobutanoic acid; (2S)-2-Isopropyl-3-oxosuccinate; (R)-2,3-Dihydroxy-3-methylbutanoate; (2R,3S)-3-Isopropylmalate; (S)-2-Aceto-2-hydroxybutanoate; (R)-2,3-Dihydroxy-3-methylpentanoate; (S)-2-Acetolactate; D-erythro-3-Methylmalate; (R)-3-Hydroxy-3-methyl-2-oxopentanoate

Modules complete in this genome:
  Leucine biosynthesis, 2-oxoisovalerate => 2-oxoisocaproate (M00432)

Related pathways:
  Glycine, serine and threonine metabolism; Valine, leucine and isoleucine degradation; Pyruvate metabolism
